A KEGG organism pathway
Organism: Nasonia vitripennis (jewel wasp) (Eukaryotes > Animals > Insects > Hymenoptera)
Genes are placed on KEGG's reference pathway by orthology. The organism may not use every step.

[Reaction sequence 1 (genes listed for only part of it)]
(1) D-Ribulose 1,5-bisphosphate => 2-Phosphoglycolate + 3-Phospho-D-glycerate. Reaction R03140. No gene is listed for this step.
(2) 2-Phosphoglycolate => Glycolate. 2-Phosphoglycolate + H2O <=> Glycolate + Orthophosphate (R01334, EC 3.1.3.18). Catalysed by phosphoglycolate phosphatase: 100119239, 100121075.
(3) Glycolate + Oxygen <=> Glyoxylate + Hydrogen peroxide (R00475, EC 1.1.3.15). Catalysed by (S)-2-hydroxy-acid oxidase: Hao (100120888), 100121159, 100124052, 100124154.
(4) Hydrogen peroxide => Oxygen. 2 Hydrogen peroxide <=> Oxygen + 2 H2O (R00009, EC 1.11.1.6). Catalysed by catalase: Cat (100117077).
(5) From the product of step 3: Glyoxylate + L-Glutamate => 2-Oxoglutarate + Glycine. Glycine + 2-Oxoglutarate <=> Glyoxylate + L-Glutamate (R00372, EC 2.6.1.44). Catalysed by alanine-glyoxylate transaminase / (R)-3-amino-2-methylpropionate-pyruvate transaminase: 100123739; alanine-glyoxylate transaminase / serine-glyoxylate transaminase / serine-pyruvate transaminase: Agxt (100114599), 103316660.
  Alternative to step 5: Glyoxylate => Glycine. L-Alanine + Glyoxylate <=> Pyruvate + Glycine (R00369, EC 2.6.1.44). Catalysed by alanine-glyoxylate transaminase / (R)-3-amino-2-methylpropionate-pyruvate transaminase: 100123739; alanine-glyoxylate transaminase / serine-glyoxylate transaminase / serine-pyruvate transaminase: Agxt, 103316660.
(6) Glycine => L-Serine. 5,10-Methylenetetrahydrofolate + Glycine + H2O <=> Tetrahydrofolate + L-Serine (R00945, EC 2.1.2.1). Catalysed by glycine hydroxymethyltransferase: Shmt (100117303).
(7) L-Serine + Glyoxylate <=> Hydroxypyruvate + Glycine (R00588, EC 2.6.1.45). Catalysed by alanine-glyoxylate transaminase / serine-glyoxylate transaminase / serine-pyruvate transaminase: Agxt, 103316660.
(8) Hydroxypyruvate => D-Glycerate. D-Glycerate + NAD+ <=> Hydroxypyruvate + NADH + H+ (R01388, EC 1.1.1.81). Catalysed by glyoxylate/hydroxypyruvate reductase: 100116505, 100123676. Alternatively: D-Glycerate + NADP+ <=> Hydroxypyruvate + NADPH + H+ (R01392, EC 1.1.1.79, 1.1.1.81). Catalysed by glyoxylate/hydroxypyruvate reductase: 100116505, 100123676.
(9) D-Glycerate => 3-Phospho-D-glycerate. Reaction R01514. No gene is listed for this step.
(10) From the product of step 7: Glycine => Ammonia. Glycine + Tetrahydrofolate + NAD+ <=> 5,10-Methylenetetrahydrofolate + Ammonia + CO2 + NADH + H+ (R01221, EC 1.4.1.27). Catalysed by glycine cleavage system P protein (glycine dehydrogenase): 100121509; dihydrolipoyl dehydrogenase: 100118709; glycine cleavage system T protein (aminomethyltransferase): 100116566; glycine cleavage system H protein: ppl (100115593).

[Reaction sequence 2 (genes listed for only part of it)]
(1) Acetyl-CoA + Oxaloacetate <=> Citrate. Citrate + CoA <=> Acetyl-CoA + H2O + Oxaloacetate (R00351, EC 2.3.3.1). Catalysed by citrate synthase: kdn (100120485), 100122801.
(2) Citrate <=> cis-Aconitate. Citrate <=> cis-Aconitate + H2O (R01325, EC 4.2.1.3). Catalysed by aconitate hydratase: 100123267, 100124130.
(3) cis-Aconitate <=> Isocitrate. Isocitrate <=> cis-Aconitate + H2O (R01900, EC 4.2.1.3). Catalysed by aconitate hydratase: 100123267, 100124130.
(4) Isocitrate => Glyoxylate. Reaction R00479. No gene is listed for this step.
(5) Acetyl-CoA + Glyoxylate => (S)-Malate. Reaction R00472 or R00473 then R10612. No gene is listed for this step.
(6) (S)-Malate <=> Oxaloacetate. (S)-Malate + NAD+ <=> Oxaloacetate + NADH + H+ (R00342, EC 1.1.1.37). Catalysed by malate dehydrogenase: Mdh1 (100119291), 103315828; malate dehydrogenase: Mdh2 (100114033), 100123916, 116416910.

[Further reactions]
  Acetyl-CoA => Acetoacetyl-CoA. 2 Acetyl-CoA <=> CoA + Acetoacetyl-CoA (R00238, EC 2.3.1.9). Catalysed by acetyl-CoA C-acetyltransferase: Acat1 (100117970), Acat2 (100123392).
  Glycolate <=> Glyoxylate. Glycolate + NADP+ <=> Glyoxylate + NADPH + H+ (R00465, EC 1.1.1.79). Catalysed by glyoxylate/hydroxypyruvate reductase: 100116505, 100123676.
  L-Glutamate => L-Glutamine. ATP + L-Glutamate + Ammonia <=> ADP + Orthophosphate + L-Glutamine (R00253, EC 6.3.1.2). Catalysed by glutamine synthetase: 100114494.
  Hydroxypyruvate <=> 2-Hydroxy-3-oxopropanoate (R01394, EC 5.3.1.22). Catalysed by hydroxypyruvate isomerase: Gip (100117959).
  D-Glycerate => 2-Phospho-D-glycerate. D-Glycerate + ATP <=> 2-Phospho-D-glycerate + ADP (R08572, EC 2.7.1.165). Catalysed by glycerate 2-kinase: 100124224.
  Acetate => Acetyl-CoA. ATP + Acetate + CoA <=> AMP + Diphosphate + Acetyl-CoA (R00235, EC 6.2.1.1). Catalysed by acetyl-CoA synthetase: AcCoAS (100114726).
  N-Formylderivatives => Formate. L-Formylkynurenine + H2O <=> Formate + L-Kynurenine (R01959, EC 3.5.1.9). Catalysed by arylformamidase: KFase (100678019).

The pathway described above: Glyoxylate and dicarboxylate metabolism - Nasonia vitripennis (jewel wasp)
KEGG pathway nvi00630
Class: Metabolism > Carbohydrate metabolism

[Modules complete in this genome]
  Glycine cleavage system (M00621)
